One subsystem of Gut microbiome atlas model msp_0402, a genome-scale metabolic model of unclassified Lachnoclostridium (metagenomic species pangenome msp_0402): 24 reactions.
The model file names no subsystems; reactions are grouped by the subsystem or pathway that their identifiers have in BiGG, VMH, KEGG or MetaCyc, so a group may be only a fragment of its pathway.

1. S-Adenosyl-L-homocysteine homocysteinylribohydrolase, EC 3.2.2.9
   H2O + S-Adenosyl-homocysteine <=> Adenine + S-Ribosylhomocysteine  (cytosol)

2. Methylthioadenosine methylthioribohydrolase, EC 3.2.2.16, 3.2.2.9
   H2O + 5-Methylthioadenosine <=> Adenine + 5-Methylthio-D-ribose  (cytosol)

3. serine O-acetyltransferase, EC 2.3.1.30
   Acetyl-CoA + L-Serine => CoA + O-Acetyl-L-serine  (cytosol)

4. O3-Acetyl-L-serine acetate-lyase (adding hydrogen sulfide), EC 2.5.1.47, 2.5.1.65, 4.2.99.8
   H2S + O-Acetyl-L-serine => Acetate + H+ + L-Cysteine  (cytosol)

5. O-Acetyl-L-homoserine succinate-lyase (adding cysteine), EC 2.5.1.49, 4.2.99.9
   L-Cysteine + O-Acetyl-L-homoserine <=> Acetate + Cystathionine  (cytosol)

6. L-Cysteine L-homocysteine-lyase (deaminating), EC 4.1.99.1, 4.4.1.1, 4.4.1.8
   H2O + L-Cysteine => NH3 + Pyruvate + H2S  (cytosol)

7. L-Cystine Lysteine-lyase (deaminating), EC 4.4.1.1, 4.4.1.8
   H2O + L-Cystine <=> NH3 + Pyruvate + Thiocysteine  (cytosol)

8. O-Acetyl-L-homoserine acetate-lyase (adding methanethiol), EC 2.5.1.49, 4.2.99.8, 4.2.99.10
   H2S + O-Acetyl-L-homoserine => Acetate + H+ + Homocysteine  (cytosol)

9. 5-Methyltetrahydrofolate:L-homocysteine S-methyltransferase, EC 2.1.1.13, 2.1.1.14
   5-Methyltetrahydrofolate + Homocysteine => L-Methionine + Tetrahydrofolate  (cytosol)

10. ATP:L-methione S-adenosyltransferase, EC 2.5.1.6
   H2O + ATP + L-Methionine <=> Phosphate + PPi + S-Adenosyl-L-methionine  (cytosol)

11. S-Adenosyl-L-methionine carboxy-lyase, EC 4.1.1.50
   S-Adenosyl-L-methionine + H+ => CO2 + S-Adenosylmethioninamine  (cytosol)

12. S-Adenosylmethioninamine:putrescine 3-aminopropyltransferase, EC 2.5.1.16
   Putrescine + S-Adenosylmethioninamine => H+ + 5-Methylthioadenosine + Spermidine  (cytosol)

13. S-Adenosylmethioninamine:putrescine 3-aminopropyltransferase, EC 2.5.1.16, 2.5.1.22
   Spermidine + S-Adenosylmethioninamine => H+ + 5-Methylthioadenosine + Spermine  (cytosol)

14. L-Cysteine:oxygen oxidoreductase, EC 1.13.11.20
   O2 + L-Cysteine => H+ + 3-Sulfinoalanine  (cytosol)

15. L-Cysteine:2-oxoglutarate aminotransferase, EC 2.6.1.3, 2.6.1.1
   2-Oxoglutarate + L-Cysteine <=> L-Glutamate + Mercaptopyruvate  (cytosol)

16. L-Cysteate:2-oxoglutarate aminotransferase, EC 2.6.1.1
   2-Oxoglutarate + L-Cysteate <=> L-Glutamate + 3-Sulfopyruvate  (cytosol)

17. 3-Sulfino-L-alanine:2-oxoglutarate aminotransferase, EC 2.6.1.1
   L-Glutamate + 3-Sulfinopyruvate => 2-Oxoglutarate + 3-Sulfinoalanine  (cytosol)

18. 3-Mercaptolactate:NAD+ oxidoreductase, EC 1.1.1.27
   NADH + H+ + Mercaptopyruvate => NAD + 3-Mercaptolactate  (cytosol)

19. L-Serine hydro-lyase (deaminating), EC 4.3.1.17
   L-Serine <=> H2O + Dehydroalanine  (cytosol)

20. Acetyl-CoA:L-homoserine O-acetyltransferase, EC 2.3.1.31
   Acetyl-CoA + L-Homoserine => CoA + O-Acetyl-L-homoserine  (cytosol)

21. O-Acetyl-L-homoserine acetate-lyase (adding methanethiol), EC 2.5.1.49
   H2S2O3 + O-Acetyl-L-homoserine + trdrd => Acetate + Sulfite + Homocysteine + trdox  (cytosol)

22. Succinyl-CoA:L-homoserine O-succinyltransferase, EC 2.3.1.46
   Succinyl-CoA + L-Homoserine => CoA + O-Succinyl-L-homoserine  (cytosol)

23. L-methionine:oxidized-thioredoxin S-oxidoreductase, EC 1.8.4.13, 1.8.4.14
   L-Methionine S-oxide + trdrd => H2O + L-Methionine + trdox  (cytosol)

24. L-cysteate bisulfite-lyase (deaminating), EC 4.4.1.25
   H2O + L-Cysteate => NH3 + Pyruvate + Sulfite  (cytosol)

Subsystem: Cysteine and methionine metabolism